Lipoprotein biosynthesis (diacylglyceryl transfer) in Gracilibacillus thailandensis

Class: Protein modification. Proteins placed by automatic annotation (unreviewed entries).

Member: phosphatidylglycerol--prolipoprotein diacylglyceryl transferase (EC 2.5.1.145). Genes: lgt (GH885_04810, A0A6N7QXR0)
  L-cysteinyl-[prolipoprotein] + a 1,2-diacyl-sn-glycero-3-phospho-(1'-sn-glycerol) = an S-1,2-diacyl-sn-glyceryl-L-cysteinyl-[prolipoprotein] + sn-glycerol 1-phosphate + H(+) [RHEA:56712]
